D-alanine biosynthesis in Aeromicrobium camelliae

Class: Amino-acid biosynthesis. Proteins placed by automatic annotation (unreviewed entries).

Sub-pathway: D-alanine from L-alanine
Step 1 of 1: alanine racemase (EC 5.1.1.1). Genes: alr (EHW97_00745, A0A3N6WRH8)
  L-alanine = D-alanine [RHEA:20249]
